Sulfur metabolism in Ornithinibacillus californiensis DSM 16628
Subsystem of EMBL GEMs Ornithinibacillus californiensis DSM 16628, a genome-scale metabolic model of Ornithinibacillus californiensis DSM 16628. It holds 4 reactions and 1 gene.
The model file names no subsystems; reactions are grouped by the subsystem or pathway that their identifiers have in BiGG, VMH, KEGG or MetaCyc, so a group may be only a fragment of its pathway.

1. FMNH2 dependent monooxygenase (FDMOtau)
   Reduced FMN + O2 + Taurine => Aminoacetaldehyde + FMN + H+ + H2O + Sulfite  (cytosol)

2. Aminoacetaldehyde oxidation (ALDD31)
   Aminoacetaldehyde + H2O + NAD+ => Glycine + 2 H+ + NADH  (cytosol)
   Genes: WP_047983104.1

3. Metanesulfonate reductase  NADPH2 (MSULR), EC 1.8.2.2
   3 H2O + 3 NADP+ + Methanethiol <=> 4 H+ + Methanesulfonate + 3 NADPH  (cytosol)

4. PAPSSH, EC 3.6.2.2
   H2O + 3'-Phosphoadenylyl sulfate => 2 H+ + Adenosine 3',5'-bisphosphate + Sulfate  (cytosol)